Organism: Olea europaea
Source: MapMan bin assignment (PLAZA 5.0)

Genes assigned to this bin (2):
- Oeu044739.1
- Oeu062253.1

MapMan bin: Chromatin organisation > post-translational histone modification > histone acetylation > NuA4 histone acetyltransferase complex > module shared with NuA4/SWR1 complexes > recruitment factor component SWC4
Identifier: 12.3.1.1.5.3
Parent bin: Chromatin organisation > post-translational histone modification > histone acetylation > NuA4 histone acetyltransferase complex > module shared with NuA4/SWR1 complexes
